A KEGG organism pathway
Organism: Rhopilema esculentum (Eukaryotes > Animals > other Eumetazoa > Cnidarians)
Derived from the reference map by orthology, which does not show that the pathway is active here.
Only part of this genome's gene assignments is listed here.

Reaction sequence 1
(1) L-Glutamate => gamma-L-Glutamyl-L-cysteine. ATP + L-Glutamate + L-Cysteine <=> ADP + Orthophosphate + gamma-L-Glutamyl-L-cysteine (R00894, EC 6.3.2.2). Catalysed by glutamate---cysteine ligase catalytic subunit: 135690033, 135690035, 135690037; glutamate---cysteine ligase regulatory subunit: 135693541.
(2) gamma-L-Glutamyl-L-cysteine => Glutathione. ATP + gamma-L-Glutamyl-L-cysteine + Glycine <=> ADP + Orthophosphate + Glutathione (R00497, EC 6.3.2.3). Catalysed by glutathione synthase: 135690573.

Further reactions
  5-Oxoproline => L-Glutamate. ATP + 5-Oxoproline + 2 H2O <=> ADP + Orthophosphate + L-Glutamate (R00251, EC 3.5.2.9). Catalysed by 5-oxoprolinase (ATP-hydrolysing): 135691340.
  NADPH + Glutathione disulfide => NADP+ + Glutathione. 2 Glutathione + NADP+ <=> Glutathione disulfide + NADPH + H+ (R00115, EC 1.8.1.7). Catalysed by glutathione reductase (NADPH): 135684242.
  Glutathione => Glutathione disulfide. Hydrogen peroxide + 2 Glutathione <=> Glutathione disulfide + 2 H2O (R00274, EC 1.11.1.9). Catalysed by glutathione peroxidase: 135680919, 135680987, 135687336, 135694839.
  Glutathione => Cys-Gly + L-Glutamate. Glutathione + H2O <=> Cys-Gly + L-Glutamate (R00494, EC 3.4.19.13). Catalysed by gamma-glutamyltranspeptidase / glutathione hydrolase: 135692164; gamma-glutamyltranspeptidase / glutathione hydrolase / leukotriene-C4 hydrolase: 135683091, 135683092, 135683439, 135683658, 135683660, 135683662, 135683663, 135689816, 135694637, 135694737, 135694738.
  Cys-Gly => Glycine + L-Cysteine. Cys-Gly + H2O <=> L-Cysteine + Glycine (R00899, EC 3.4.11.1). Catalysed by leucyl aminopeptidase: 135696514; cytosol aminopeptidase: 135695272.
  Glutathione + L-Amino acid => (5-L-Glutamyl)-L-amino acid + Cys-Gly. Glutathione + L-Amino acid <=> Cys-Gly + (5-L-Glutamyl)-L-amino acid (R01262, EC 2.3.2.2). Catalysed by gamma-glutamyltranspeptidase / glutathione hydrolase: 135692164; gamma-glutamyltranspeptidase / glutathione hydrolase / leukotriene-C4 hydrolase: 135683091, 135683092, 135683439, 135683658, 135683660, 135683662, 135683663, 135689816, 135694637, 135694737, 135694738.
  RX + Glutathione => R-S-Glutathione. RX + Glutathione <=> Halide + R-S-Glutathione (R03522, EC 2.5.1.18). Catalysed by glutathione S-transferase: 135681173, 135681418, 135683595, 135685439, 135685441, 135687245, 135688495, 135688765, 135689509, 135689831, 135692524, 135696812; prostaglandin-H2 D-isomerase / glutathione transferase: 135681650, 135690134; glutathione S-transferase P: 135694413.
  R-S-Glutathione => R-S-Cysteinylglycine + L-Glutamate. R-S-Glutathione + H2O <=> R-S-Cysteinylglycine + L-Glutamate (R03916, EC 2.3.2.2). Catalysed by gamma-glutamyltranspeptidase / glutathione hydrolase: 135692164; gamma-glutamyltranspeptidase / glutathione hydrolase / leukotriene-C4 hydrolase: 135683091, 135683092, 135683439, 135683658, 135683660, 135683662, 135683663, 135689816, 135694637, 135694737, 135694738.
  R-S-Cysteinylglycine => S-Substituted L-cysteine + Glycine. R-S-Cysteinylglycine + H2O <=> S-Substituted L-cysteine + Glycine (R04951, EC 3.4.11.1). Catalysed by leucyl aminopeptidase: 135696514; cytosol aminopeptidase: 135695272.
  Glutathione <=> Cys-Gly + 5-Oxoproline (R11861, EC 4.3.2.7). Catalysed by glutathione-specific gamma-glutamylcyclotransferase: 135684569, 135695447.
  Glutathione => Glutathione disulfide. 2 Glutathione + ROOH <=> Glutathione disulfide + H2O + ROH (R12578, EC 1.11.1.27). Catalysed by peroxiredoxin 6: 135694196.
  Tryparedoxin => Tryparedoxin disulfide. 2'-Deoxyribonucleoside diphosphate + Tryparedoxin disulfide + H2O <=> Ribonucleoside diphosphate + Tryparedoxin (R08363, EC 1.17.4.1). Catalysed by ribonucleoside-diphosphate reductase subunit M1: 135686133; ribonucleoside-diphosphate reductase subunit M2: 135688721.
  Trypanothione => Trypanothione disulfide. 2'-Deoxyribonucleoside diphosphate + Trypanothione disulfide + H2O <=> Ribonucleoside diphosphate + Trypanothione (R08364, EC 1.17.4.1). Catalysed by ribonucleoside-diphosphate reductase subunit M1: 135686133; ribonucleoside-diphosphate reductase subunit M2: 135688721.
  NADP+ => NADPH. Isocitrate + NADP+ <=> 2-Oxoglutarate + CO2 + NADPH + H+ (R00267, EC 1.1.1.42). Catalysed by isocitrate dehydrogenase: 135680916, 135687366.
  NADP+ => NADPH. 6-Phospho-D-gluconate + NADP+ <=> D-Ribulose 5-phosphate + CO2 + NADPH + H+ (R01528, EC 1.1.1.44). Catalysed by 6-phosphogluconate dehydrogenase: 135688116.
  NADP+ => NADPH. beta-D-Glucose 6-phosphate + NADP+ <=> D-Glucono-1,5-lactone 6-phosphate + NADPH + H+ (R02736, EC 1.1.1.363, 1.1.1.49). Catalysed by glucose-6-phosphate 1-dehydrogenase: 135692798.
  L-Ornithine => Putrescine. L-Ornithine <=> Putrescine + CO2 (R00670, EC 4.1.1.17). Catalysed by ornithine decarboxylase: 135687772, 135688714, 135688715, 135689073, 135689823.
  Putrescine => Spermidine. S-Adenosylmethioninamine + Putrescine <=> 5'-Methylthioadenosine + Spermidine (R01920, EC 2.5.1.16). Catalysed by spermidine synthase: 135687980, 135688045.
  Cadaverine => Aminopropylcadaverine. S-Adenosylmethioninamine + Cadaverine <=> 5'-Methylthioadenosine + Aminopropylcadaverine (R08359, EC 2.5.1.16). Catalysed by spermidine synthase: 135687980, 135688045.

Name of this pathway: Glutathione metabolism - Rhopilema esculentum
KEGG pathway res00480
Class: Metabolism > Metabolism of other amino acids

Modules complete in this genome
  Glutathione biosynthesis, glutamate => glutathione (M00118)
